Organism: Neobacillus bataviensis. Proteins placed by automatic annotation (unreviewed entries).

Sub-pathway: 1-deoxy-D-xylulose 5-phosphate from D-glyceraldehyde 3-phosphate and pyruvate
Step 1 of 1: 1-deoxy-D-xylulose-5-phosphate synthase (EC 2.2.1.7). Genes: dxs (FB550_102336, A0A561DSJ2)
  D-glyceraldehyde 3-phosphate + pyruvate + H(+) = 1-deoxy-D-xylulose 5-phosphate + CO2 [RHEA:12605]

Pathway: 1-deoxy-D-xylulose 5-phosphate biosynthesis (metabolic intermediate biosynthesis) in Neobacillus bataviensis.
